EGFR tyrosine kinase inhibitor resistance - Cebus imitator (Panamanian white-faced capuchin)
KEGG pathway cimi01521
Organism: Cebus imitator (Panamanian white-faced capuchin) (Eukaryotes > Animals > Mammals > Primates)
Derived from the reference map by orthology, which does not show that the pathway is active here.
Class: Human Diseases > Drug resistance: antineoplastic

Interactions and regulation (reference wiring, genes placed by orthology)
- Key: -> activation, -| inhibition, => induced expression, =| repressed expression, --- binding, -+- dissociation, ..> indirect effect, -/- lost interaction, ... state change.
- EGF -> EGFR; the complex of ERBB2 + EGFR; the complex of EGFR + ERBB3
- the complex of ERBB2 + EGFR -> JAK1/JAK2; SRC; GAB1; PLCG1/PLCG2; SHC1 group (SHC1, SHC2, SHC3, SHC4)
- SRC -> STAT3 (phosphorylation)
- JAK1/JAK2 -> STAT3 (phosphorylation)
- STAT3 --- STAT3
- GAB1 -> PIK3CD group (PIK3CD, PIK3CA, PIK3CB, PIK3R2, PIK3R1, PIK3R3)
- PIK3CD group -> Phosphatidylinositol-3,4,5-trisphosphate
- Phosphatidylinositol-3,4,5-trisphosphate -> AKT2/AKT1/AKT3
- AKT2/AKT1/AKT3 -> MTOR (phosphorylation)
- AKT2/AKT1/AKT3 -| BAD; GSK3B; FOXO3 (phosphorylation)
- FOXO3 => BCL2L11
- MTOR -> RPS6KB2/RPS6KB1 (phosphorylation)
- MTOR -| EIF4EBP1 (phosphorylation)
- RPS6KB2/RPS6KB1 -> RPS6 group (RPS6, 108282470 [RP-S6e], 108304333 [RP-S6e], 119472440 [RP-S6e])
- EIF4EBP1 -| EIF4E1B/EIF4E/EIF4E2
- SHC1 group -> GRB2
- GRB2 -> SOS2/SOS1
- SOS2/SOS1 -> HRAS group (HRAS, KRAS, NRAS, 108289201 [NRAS])
- HRAS group -> BRAF/RAF1/ARAF
- BRAF/RAF1/ARAF -> MAP2K2/108282680 [MAP2K1] (phosphorylation)
- MAP2K2/108282680 [MAP2K1] -> MAPK1/MAPK3 (phosphorylation)
- MAPK1/MAPK3 -| BCL2L11 (phosphorylation)
- BCL2L11 -> BAX/108287107 [BAX]
- BCL2L11 -| BCL2L1; BCL2
- BCL2L1 -| BAX/108287107 [BAX]
- BCL2 -| BAX/108287107 [BAX]
- PLCG1/PLCG2 -> Diacylglycerol
- Diacylglycerol -> PRKCA/PRKCB/PRKCG
- PRKCA/PRKCB/PRKCG -> BRAF/RAF1/ARAF (indirect effect)
- EGFR -> JAK1/JAK2; SRC; GAB1; PLCG1/PLCG2; SHC1 group
- the complex of EGFR + ERBB3 -> JAK1/JAK2; SRC; GAB1; PLCG1/PLCG2; SHC1 group
- TGFA -> EGFR; the complex of ERBB2 + EGFR; the complex of EGFR + ERBB3
- Gefitinib (JP19/USAN/INN) -| EGFR (missing interaction)
- Erlotinib (INN) -| EGFR (missing interaction)
- NRG1/NRG2 -> the complex of EGFR + ERBB3; the complex of ERBB3 + ERBB2
- the complex of ERBB3 + ERBB2 -> JAK1/JAK2; SRC; GAB1; PLCG1/PLCG2; SHC1 group
- PTEN -| Phosphatidylinositol-3,4,5-trisphosphate (missing interaction)
- HGF -> the complex of MET + ERBB3; MET
- MET -> ERBB3 (phosphorylation)
- MET -> JAK1/JAK2; SRC; GAB1; PLCG1/PLCG2; SHC1 group
- the complex of MET + ERBB3 -> JAK1/JAK2; SRC; GAB1; PLCG1/PLCG2; SHC1 group
- IGF1 -> IGF1R
- IGF1R -> JAK1/JAK2; SRC; GAB1; PLCG1/PLCG2; SHC1 group
- VEGFA -> KDR
- KDR -> JAK1/JAK2; SRC; GAB1; PLCG1/PLCG2; SHC1 group
- PDGFA group (PDGFA, PDGFB, PDGFC, PDGFD) -> PDGFRA/PDGFRB
- PDGFRA/PDGFRB -> JAK1/JAK2; SRC; GAB1; PLCG1/PLCG2; SHC1 group
- NF1 -| HRAS group (missing interaction)
- FGF2 -> FGFR2/FGFR3
- FGFR2/FGFR3 -> JAK1/JAK2; SRC; GAB1; PLCG1/PLCG2; SHC1 group
- GAS6 -> AXL
- AXL -> JAK1/JAK2; SRC; GAB1; PLCG1/PLCG2; SHC1 group
- IL6 -> IL6R
- IL6R -> JAK1/JAK2; SRC; GAB1; PLCG1/PLCG2; SHC1 group

Genes
- PIK3CD (108286022): phosphatidylinositol 4,5-bisphosphate 3-kinase catalytic subunit delta isoform isoform X1 [K00922; EC 2.7.1.153]
- PIK3CA (108287732): phosphatidylinositol 4,5-bisphosphate 3-kinase catalytic subunit alpha isoform [K00922; EC 2.7.1.153]
- PIK3CB (108300786): phosphatidylinositol 4,5-bisphosphate 3-kinase catalytic subunit beta isoform isoform X1 [K00922; EC 2.7.1.153]
- PTEN (108309821): phosphatidylinositol 3,4,5-trisphosphate 3-phosphatase and dual-specificity protein phosphatase PTEN isoform X2 [K01110; EC 3.1.3.16, 3.1.3.48, 3.1.3.67]
- PLCG1 (108291487): 1-phosphatidylinositol 4,5-bisphosphate phosphodiesterase gamma-1 [K01116; EC 3.1.4.11]
- BAD (108310302): bcl2-associated agonist of cell death isoform X1 [K02158]
- BAX (108283911): apoptosis regulator BAX [K02159]
- 108287107: apoptosis regulator BAX [K02159]
- BCL2 (108304605): apoptosis regulator Bcl-2 isoform X2 [K02161]
- PIK3R2 (108284538): phosphatidylinositol 3-kinase regulatory subunit beta [K02649]
- PIK3R1 (108295514): phosphatidylinositol 3-kinase regulatory subunit alpha isoform X1 [K02649]
- PIK3R3 (108312772): phosphatidylinositol 3-kinase regulatory subunit gamma isoform X1 [K02649]
- PRKCA (108281637): protein kinase C alpha type [K02677; EC 2.7.11.13]
- HRAS (108288791): GTPase HRas isoform X1 [K02833]
- 108282470: small subunit ribosomal protein S6e [K02991]
- RPS6 (108284011): 40S ribosomal protein S6 [K02991]
- 108304333: small subunit ribosomal protein S6e [K02991]
- 119472440: small subunit ribosomal protein S6e [K02991]
- GSK3B (108292532): glycogen synthase kinase-3 beta isoform X1 [K03083; EC 2.7.11.26]
- SOS2 (108287976): son of sevenless homolog 2 isoform X1 [K03099]
- SOS1 (108293763): son of sevenless homolog 1 [K03099]
- EIF4E1B (108292177): eukaryotic translation initiation factor 4E type 1B [K03259]
- EIF4E (108294345): eukaryotic translation initiation factor 4E [K03259]
- EIF4E2 (108294625): eukaryotic translation initiation factor 4E type 2 isoform X1 [K03259]
- EGF (108290027): pro-epidermal growth factor isoform X1 [K04357]
- PDGFA (108289011): platelet-derived growth factor subunit A isoform X1 [K04359]
- EGFR (108294535): epidermal growth factor receptor isoform X1 [K04361; EC 2.7.10.1]
- PDGFRA (108312367): platelet-derived growth factor receptor alpha [K04363; EC 2.7.10.1]
- GRB2 (108309416): growth factor receptor-bound protein 2 [K04364]
- BRAF (108283419): serine/threonine-protein kinase B-raf isoform X1 [K04365; EC 2.7.11.1]
- RAF1 (108284634): RAF proto-oncogene serine/threonine-protein kinase isoform X1 [K04366; EC 2.7.11.1]
- 108282680: dual specificity mitogen-activated protein kinase kinase 1-like [K04368; EC 2.7.12.2]
- MAP2K2 (108288453): dual specificity mitogen-activated protein kinase kinase 2 [K04369; EC 2.7.12.2]
- MAPK1 (108296197): mitogen-activated protein kinase 1 [K04371; EC 2.7.11.24]
- MAPK3 (108296669): mitogen-activated protein kinase 3 [K04371; EC 2.7.11.24]
- JAK2 (108281443): tyrosine-protein kinase JAK2 isoform X1 [K04447; EC 2.7.10.2]
- AKT2 (108285792): RAC-beta serine/threonine-protein kinase isoform X1 [K04456; EC 2.7.11.1]
- AKT1 (108287186): RAC-alpha serine/threonine-protein kinase [K04456; EC 2.7.11.1]
- AKT3 (108306856): RAC-gamma serine/threonine-protein kinase isoform X1 [K04456; EC 2.7.11.1]
- BCL2L1 (108293471): bcl-2-like protein 1 [K04570]
- RPS6KB2 (108310354): ribosomal protein S6 kinase beta-2 [K04688; EC 2.7.11.1]
- RPS6KB1 (108312078): ribosomal protein S6 kinase beta-1 isoform X1 [K04688; EC 2.7.11.1]
- STAT3 (108289826): signal transducer and activator of transcription 3 isoform X1 [K04692]
- IL6R (108292449): interleukin-6 receptor subunit alpha isoform X1 [K05055]
- ERBB2 (108281617): receptor tyrosine-protein kinase erbB-2 isoform X1 [K05083; EC 2.7.10.1]
- ERBB3 (108309759): receptor tyrosine-protein kinase erbB-3 [K05084; EC 2.7.10.1]
- IGF1R (108294997): insulin-like growth factor 1 receptor [K05087; EC 2.7.10.1]
- PDGFRB (108306401): platelet-derived growth factor receptor beta [K05089; EC 2.7.10.1]
- FGFR2 (108289213): fibroblast growth factor receptor 2 [K05093; EC 2.7.10.1]
- FGFR3 (108311571): fibroblast growth factor receptor 3 isoform X1 [K05094; EC 2.7.10.1]
- KDR (108312357): vascular endothelial growth factor receptor 2 isoform X1 [K05098; EC 2.7.10.1]
- MET (108308984): hepatocyte growth factor receptor isoform X1 [K05099; EC 2.7.10.1]
- AXL (108285665): tyrosine-protein kinase receptor UFO isoform X1 [K05115; EC 2.7.10.1]
- IL6 (108303199): interleukin-6 isoform X1 [K05405]
- VEGFA (108317142): vascular endothelial growth factor A isoform X1 [K05448]
- PDGFC (108302426): platelet-derived growth factor C isoform X1 [K05450]
- PDGFD (108315446): platelet-derived growth factor D [K05450]
- NRG1 (108308927): pro-neuregulin-1, membrane-bound isoform isoform X2 [K05455]
- NRG2 (108310076): pro-neuregulin-2, membrane-bound isoform isoform X1 [K05456]
- IGF1 (108294842): insulin-like growth factor I isoform X2 [K05459]
- HGF (108300342): hepatocyte growth factor isoform X2 [K05460]
- GAS6 (108296315): growth arrest-specific protein 6 [K05464]
- SRC (108291826): proto-oncogene tyrosine-protein kinase Src isoform X1 [K05704; EC 2.7.10.2]
- PLCG2 (108313460): 1-phosphatidylinositol 4,5-bisphosphate phosphodiesterase gamma-2 isoform X1 [K05859; EC 3.1.4.11]
- SHC1 (108292463): SHC-transforming protein 1 isoform X1 [K06279]
- MTOR (108285700): serine/threonine-protein kinase mTOR [K07203; EC 2.7.11.1]
- EIF4EBP1 (108309889): eukaryotic translation initiation factor 4E-binding protein 1 [K07205]
- KRAS (108300272): GTPase KRas isoform X2 [K07827]
- 108289201: GTPase NRas-like [K07828]
- NRAS (108301162): GTPase NRas isoform X2 [K07828]
- NF1 (108313609): neurofibromin 1 [K08052]
- TGFA (108299641): protransforming growth factor alpha isoform X1 [K08774]
- ARAF (108295532): serine/threonine-protein kinase A-Raf isoform X1 [K08845; EC 2.7.11.1]
- FOXO3 (108314715): forkhead box protein O3 [K09408]
- GAB1 (108308590): GRB2-associated-binding protein 1 isoform X2 [K09593]
- JAK1 (108313230): tyrosine-protein kinase JAK1 [K11217; EC 2.7.10.2]
- BCL2L11 (108318653): bcl-2-like protein 11 isoform X1 [K16341]
- PDGFB (108315299): platelet-derived growth factor subunit B isoform X1 [K17386]
- SHC2 (108297501): SHC-transforming protein 2 [K17447]
- SHC3 (108304324): SHC-transforming protein 3 isoform X1 [K17448]
- SHC4 (108315604): SHC-transforming protein 4 [K17449]
- FGF2 (108304180): fibroblast growth factor 2 [K18497]
- PRKCB (108308532): protein kinase C beta type isoform X1 [K19662; EC 2.7.11.13]
- PRKCG (108282129): protein kinase C gamma type [K19663; EC 2.7.11.13]
